Arginine biosynthesis - Zymomonas mobilis subsp. mobilis CP4 = NRRL B-14023
KEGG pathway zmi00220
Organism: Zymomonas mobilis subsp. mobilis CP4 = NRRL B-14023 (Prokaryotes > Bacteria > Alphaproteobacteria > Zymomonas)
Genes are placed on KEGG's reference pathway by orthology. The organism may not use every step.
Class: Metabolism > Amino acid metabolism

Ornithine biosynthesis, glutamate => ornithine (module M00028, complete in this genome)
1. L-Glutamate => N-Acetyl-L-glutamate. Acetyl-CoA + L-Glutamate <=> CoA + N-Acetyl-L-glutamate (R00259, EC 2.3.1.1). Catalysed by glutamate N-acetyltransferase / amino-acid N-acetyltransferase: ZCP4_0391.
2. N-Acetyl-L-glutamate => N-Acetyl-L-glutamate 5-phosphate. ATP + N-Acetyl-L-glutamate <=> ADP + N-Acetyl-L-glutamate 5-phosphate (R02649, EC 2.7.2.8). Catalysed by acetylglutamate kinase: ZCP4_1653.
3. N-Acetyl-L-glutamate 5-phosphate => N-Acetyl-L-glutamate 5-semialdehyde. N-Acetyl-L-glutamate 5-semialdehyde + Orthophosphate + NADP+ <=> N-Acetyl-L-glutamate 5-phosphate + NADPH + H+ (R03443, EC 1.2.1.38). Catalysed by N-acetyl-gamma-glutamyl-phosphate reductase: ZCP4_0501.
4. N-Acetyl-L-glutamate 5-semialdehyde => N-Acetylornithine. N-Acetylornithine + 2-Oxoglutarate <=> N-Acetyl-L-glutamate 5-semialdehyde + L-Glutamate (R02283, EC 2.6.1.11). Catalysed by acetylornithine/N-succinyldiaminopimelate aminotransferase: ZCP4_0866.
5. N-Acetylornithine <=> L-Ornithine. N-Acetylornithine + L-Glutamate <=> L-Ornithine + N-Acetyl-L-glutamate (R02282, EC 2.3.1.35). Catalysed by glutamate N-acetyltransferase / amino-acid N-acetyltransferase: ZCP4_0391.

Arginine biosynthesis, ornithine => arginine (module M00844, complete in this genome)
1. Carbamoyl phosphate + L-Ornithine => L-Citrulline. Carbamoyl phosphate + L-Ornithine <=> Orthophosphate + L-Citrulline (R01398, EC 2.1.3.3). Catalysed by ornithine carbamoyltransferase: ZCP4_0865.
2. L-Citrulline + L-Aspartate => N-(L-Arginino)succinate. ATP + L-Citrulline + L-Aspartate <=> AMP + Diphosphate + N-(L-Arginino)succinate (R01954, EC 6.3.4.5). Catalysed by argininosuccinate synthase: ZCP4_0286.
3. N-(L-Arginino)succinate => L-Arginine + Fumarate. N-(L-Arginino)succinate <=> Fumarate + L-Arginine (R01086, EC 4.3.2.1). Catalysed by argininosuccinate lyase: ZCP4_1400.

Ornithine-ammonia cycle (module M00978, partly present)
1. Ammonia => L-Glutamine. ATP + L-Glutamate + Ammonia <=> ADP + Orthophosphate + L-Glutamine (R00253, EC 6.3.1.2). Catalysed by glutamine synthetase: ZCP4_0789.
2. L-Glutamine => Carbamoyl phosphate. 2 ATP + L-Glutamine + HCO3- + H2O <=> 2 ADP + Orthophosphate + L-Glutamate + Carbamoyl phosphate (R00575, EC 6.3.5.5). Catalysed by carbamoyl-phosphate synthase large subunit: ZCP4_1543; carbamoyl-phosphate synthase small subunit: ZCP4_1542.
3. Carbamoyl phosphate => L-Citrulline. Reaction R01398 (ZCP4_0865), as in step 1 of module M00844.
4. L-Citrulline => N-(L-Arginino)succinate. Reaction R01954 (ZCP4_0286), as in step 2 of module M00844.
5. N-(L-Arginino)succinate => L-Arginine. Reaction R01086 (ZCP4_1400), as in step 3 of module M00844.
6. L-Arginine => CO2 + Ammonia. Reaction R13308. No gene is listed for this step.

Further reactions
  L-Arginine => L-Ornithine + Urea. L-Arginine + H2O <=> L-Ornithine + Urea (R00551, EC 3.5.3.1). Catalysed by arginase: ZCP4_0844.
  L-Glutamine => Ammonia. L-Glutamine + H2O <=> L-Glutamate + Ammonia (R00256, EC 3.5.1.2, 6.3.5.5). Catalysed by carbamoyl-phosphate synthase large subunit: ZCP4_1543; carbamoyl-phosphate synthase small subunit: ZCP4_1542; phosphoribosylformylglycinamidine synthase subunit PurQ / glutaminase: ZCP4_1619.
  2-Oxoglutarate => L-Glutamate. L-Aspartate + 2-Oxoglutarate <=> Oxaloacetate + L-Glutamate (R00355, EC 2.6.1.1). Catalysed by aspartate aminotransferase: ZCP4_0928.

Modules complete in this genome
  Ornithine biosynthesis, glutamate => ornithine (M00028)
  Arginine biosynthesis, ornithine => arginine (M00844)
